# RNA degradation - Pyrolobus fumarii
KEGG pathway pfm03018
Organism: Pyrolobus fumarii (Prokaryotes > Archaea > Thermoproteota > Pyrolobus)
Projected from a reference pathway through KEGG orthologs, so not all of it need apply to this organism.
Class: Genetic Information Processing > Folding, sorting and degradation

[Genes]
Pyrfu_0177: hypothetical protein [K07573]
Pyrfu_1743: KH domain protein [K03679]
Pyrfu_1745: 3' exoribonuclease [K12589]
Pyrfu_1744: exosome complex exonuclease 1 [K11600]
Pyrfu_1940: enolase [K01689; EC 4.2.1.11]
